MapMan bin: Vesicle trafficking > post-Golgi trafficking > vesicle tethering > RAB5-RAB7-dependent pathway > MON1-CCZ1 RAB7 nucleotide exchange factor complex > component MON1/SAND
Species: Solanum lycopersicum
Database: MapMan bin assignment (PLAZA 5.0)
Identifier: 22.3.4.5.5.1
Parent bin: Vesicle trafficking > post-Golgi trafficking > vesicle tethering > RAB5-RAB7-dependent pathway > MON1-CCZ1 RAB7 nucleotide exchange factor complex

Genes assigned to this bin (1):
- LOC101256369 (Mon1 superfamily protein)
